Nutrient uptake > metal homeostasis > iron
Punica granatum, MapMan bin assignment (PLAZA 5.0)

Identifier: 25.4.2
Parent bin: Nutrient uptake > metal homeostasis
Child terms with annotated genes: Nutrient uptake > metal homeostasis > iron > regulation (20); Nutrient uptake > metal homeostasis > iron > chelation-based strategy uptake (9); Nutrient uptake > metal homeostasis > iron > iron storage (7); Nutrient uptake > metal homeostasis > iron > long-distance iron transport (9)

Nutrient uptake > metal homeostasis > iron > regulation (20):
PGR031G0064, PGR031G1009, PGR031G1449, PGR031G2314, PGR031G3255, PGR042G1899, PGR042G2770, PGR083G1547, PGR083G1736, PGR083G2477, PGR102G0281, PGR102G0619, PGR102G0738, PGR102G1531, PGR102G1997, PGR119G0495, PGR119G0673, PGR142G2876, PGR142G2907, PGR142G3074

Nutrient uptake > metal homeostasis > iron > chelation-based strategy uptake (9):
- PGR004G0935
- PGR004G1234
- PGR031G3341
- PGR044G0268
- PGR083G0633
- PGR083G2754
- PGR142G0577
- PGR142G0589
- PGR142G2353

Nutrient uptake > metal homeostasis > iron > iron storage (7):
- PGR031G2658
- PGR142G2545
- PGR142G3187
- PGR042G1113
- PGR044G1549
- PGR102G0637
- PGR142G2609

Nutrient uptake > metal homeostasis > iron > long-distance iron transport (9):
PGR142G2285 PGR119G2191 PGR044G1873 PGR004G1364 PGR031G3695 PGR142G2723 PGR083G2538 PGR031G1936 PGR044G0310
